Minicystis-rosea (paromita98/RECONSTRUCTION-OF-GENOME-SCALE-METABOLIC-MODEL): type IV lipoteichoic acid biosynthesis (S. pneumoniae)
Organism: Minicystis rosea
3 reactions and 1 gene.

reaction | equation | compartment | EC | gene rule | PMID
ATP:choline phosphotransferase | Choline + ATP → H+ + ADP + Phosphocholine | cytosol | 2.7.1.32 | NZ_CP016211_1_4192927_4193790 | -
CTP:choline-phosphate cytidylyltransferase | CTP + Phosphocholine ⇌ PPi + CDPcholine | cytosol | 2.7.7.15 | - | -
CTP:choline-phosphate cytidylyltransferase | CTP + 2-Trimethylaminoethylphosphonate ⇌ PPi + CMP-2-trimethylaminoethylphosphonate | cytosol | 2.7.7.15 | - | -